Redox homeostasis > glutathione-based redox regulation > glutathione S-transferase activities > class TCHQD glutathione S-transferase
Amborella trichopoda, MapMan bin assignment (PLAZA 5.0)

Identifier: 10.3.3.6
Parent bin: Redox homeostasis > glutathione-based redox regulation > glutathione S-transferase activities

Genes assigned to this bin (1):
- ATR0584G218
